Isopentenyl diphosphate biosynthesis via DXP pathway in Dyadobacter luteus

Class: Isoprenoid biosynthesis. Proteins placed by automatic annotation (unreviewed entries).

Sub-pathway: isopentenyl diphosphate from 1-deoxy-D-xylulose 5-phosphate
Step 1 of 6: 1-deoxy-D-xylulose-5-phosphate reductoisomerase (EC 1.1.1.267). Genes: dxr (DSL64_24245, A0A3D8Y7U6)
  2-C-methyl-D-erythritol 4-phosphate + NADP(+) = 1-deoxy-D-xylulose 5-phosphate + NADPH + H(+) [RHEA:13717]
Step 3 of 6: 4-(cytidine 5'-diphospho)-2-C-methyl-D-erythritol kinase (EC 2.7.1.148). Genes: ispE (DSL64_09975, A0A3D8YD22)
  4-CDP-2-C-methyl-D-erythritol + ATP = 4-CDP-2-C-methyl-D-erythritol 2-phosphate + ADP + H(+) [RHEA:18437]
Step 4 of 6: 2-C-methyl-D-erythritol 2,4-cyclodiphosphate synthase (EC 4.6.1.12). Genes: ispF (DSL64_12575, A0A3D8YB78)
  4-CDP-2-C-methyl-D-erythritol 2-phosphate = 2-C-methyl-D-erythritol 2,4-cyclic diphosphate + CMP [RHEA:23864]
Step 5 of 6: (E)-4-hydroxy-3-methylbut-2-enyl-diphosphate synthase (flavodoxin) (EC 1.17.7.3); (E)-4-hydroxy-3-methylbut-2-enyl-diphosphate synthase (ferredoxin) (EC 1.17.7.1). Genes: ispG (DSL64_16965, A0A3D8Y8Q2)
  (2E)-4-hydroxy-3-methylbut-2-enyl diphosphate + oxidized [flavodoxin] + H2O + 2 H(+) = 2-C-methyl-D-erythritol 2,4-cyclic diphosphate + reduced [flavodoxin] [RHEA:43604]
  (2E)-4-hydroxy-3-methylbut-2-enyl diphosphate + 2 oxidized [2Fe-2S]-[ferredoxin] + H2O = 2-C-methyl-D-erythritol 2,4-cyclic diphosphate + 2 reduced [2Fe-2S]-[ferredoxin] + H(+) [RHEA:26119]
